mRNA surveillance pathway - Sulfurisphaera tokodaii
KEGG pathway sto03015
Organism: Sulfurisphaera tokodaii (Prokaryotes > Archaea > Thermoproteota > Sulfurisphaera)
Derived from the reference map by orthology, which does not show that the pathway is active here.
Class: Genetic Information Processing > Translation

[Genes]
- arf1 (STK_04830): translation termination factor aRF1 [K03265]
- pelA (STK_20780): archaeal Pelota [K06965]
